# Protein translocation > chloroplast > inner envelope TIC translocation system > translocation channel (Tic110)

Organism: Glycine max
Source: MapMan bin assignment (MapMan store resource 533)

Genes assigned to this bin (4):
glyma.11g162400, LOC100810328, LOC100810630, LOC100819780

Identifier: 23.1.3.2
Parent bin: Protein translocation > chloroplast > inner envelope TIC translocation system
